Type VI secretion system in Miniimonas S16

Genome GCF_003074035.1 (Actinomycetota); 2 of 25 orthologous groups present.

- TssI, Type VI secretion system spike component VgrG/TssI (COG3501): DCS86_RS01835 (WP_159096336.1, 616 aa)
- PAAR, Type VI secretion system tip component, contains N-terminal Pro-Ala-Ala-Arg (PAAR) domain (COG4104): DCS86_RS01760 (WP_108717574.1, 104 aa)
Not found in this genome: TssA (COG3515), TssB (COG3516), TssC (COG3517), TssD (COG3157), TssE (COG3518), TssF (COG3519), TssG (COG3520), TssJ (COG3521), TssK (COG3522), TssL (COG3455), TssM (COG3523), TssN (COG6047), TssO (COG6048), Fha1 (COG3456), TagF (COG3913), TagJ (COG4455), TagO (COG6040), Tai4 (COG6045), Tsi6 (COG6042), Tsi6 (COG6043), TsiV (COG6046), Tae4 (COG6044), VasL (COG6041)
